Flavonoid biosynthesis

Organism: Marchantia polymorpha
Source: Plant Reactome R-MPO-1119531; GO: flavonoid biosynthetic process (GO:0009813)

Inferred computationally, by protein orthology, from the curated rice pathway; names of forms and residue numbers follow that pathway's proteins.

Part of: Secondary metabolism

Steps (the source gives no order):

(1) Naringenin-chalcone synthase
Reaction: 4-coumaroyl-CoA + coumaroyl-CoA + 3 Mal-CoA → apigenin + 3 CO2 + 4 CoA-SH
Location: cytosol
Enzyme or catalyst: Homologues of chalcone synthase (LOC_OS11G32650.1), naringenin-chalcone synthase activity (EC 2.3.1.74)
Where:
  Mal-CoA = malonyl-CoA(5-)
  CoA-SH = coenzyme A(4-)
  Homologues of chalcone synthase (LOC_OS11G32650.1) = any of Mp7g14930, Mp4g18370, Mp2g20910, Mp7g14890, Mp4g14150, Mp4g14120, Mp4g03580, Mp4g14450, Mp7g14960, Mp2g22780, Mp4g05310, Mp2g22690, Mp7g14940, Mp2g19480, Mp2g07060, Mp2g22700, Mp8g18680, Mp4g14190, Mp4g14180, Mp4g14100, Mp4g14200, Mp4g14220

(2) Naringenin 3-dioxygenase
Reaction: naringenin + O2 + 2OG → CO2 + SUCCA + dihydrokaempferol
Location: cytosol
Enzyme or catalyst: Mp1g26540, flavanone 3-dioxygenase activity (EC 1.14.11.9)
Where:
  naringenin = (S)-naringenin
  2OG = 2-oxoglutarate(2-)
  SUCCA = succinate(2-)

(3) 4-coumaroyl-CoA+coumaroyl-CoA+malonyl-CoA+NADPH->isoliquiritigenin+coenzyme A+CO2+NADP++H2O
Reaction: 4-coumaroyl-CoA + coumaroyl-CoA + NADPH + 3 Mal-CoA + H+ → isoliquiritigenin + 3 CO2 + NADP+ + H2O + 4 CoA-SH
Location: cytosol
Enzyme or catalyst: Homologues of chalcone synthase (LOC_OS11G32650.1), acyltransferase activity, transferring groups other than amino-acyl groups (EC 2.3.1)

Genes (23): Mp1g26540, Mp2g07060, Mp2g19480, Mp2g20910, Mp2g22690, Mp2g22700, Mp2g22780, Mp4g03580, Mp4g05310, Mp4g14100, Mp4g14120, Mp4g14150, Mp4g14180, Mp4g14190, Mp4g14200, Mp4g14220, Mp4g14450, Mp4g18370, Mp7g14890, Mp7g14930, Mp7g14940, Mp7g14960, Mp8g18680